Organism: Oryza sativa Japonica Group
Source: MapMan bin assignment (MapMan store resource 541)

Genes assigned to this bin (1):
- LOC4330260 (heterodimeric geranylgeranyl pyrophosphate synthase small subunit, chloroplastic)

MapMan bin: Secondary metabolism > terpenoids > isoprenyl diphosphate biosynthesis > geranyl diphosphate synthase complex > regulatory subunit SSU/IDS12
Identifier: 9.1.3.1.2
Parent bin: Secondary metabolism > terpenoids > isoprenyl diphosphate biosynthesis > geranyl diphosphate synthase complex
